purine nucleobases degradation II (anaerobic) in Fucus serratus
Subsystem of 16bestgem Fucus serratus MALE, a genome-scale metabolic model of Fucus serratus. It holds 12 reactions and 31 genes.

- 5-formimidoyltetrahydrofolate + 2 H+ <=> ammonium + a 5,10-methenyltetrahydrofolate in the cytosol. formimidoyltetrahydrofolate cyclodeaminase, encoded by F_serratus_M_contig31_10016_1.
- a 5,10-methenyltetrahydrofolate + H2O <=> an N10-formyltetrahydrofolate + H+ in the cytosol. 5,10-Methenyltetrahydrofolate 5-hydrolase(decyclizing), encoded by (F_serratus_M_contig1096_875_1) or (F_serratus_M_contig453_13758_1) or (F_serratus_M_contig1252_1904_1) or (F_serratus_M_contig40_12451_1) or (F_serratus_M_contig40_12451_1 and F_serratus_M_contig1096_875_1 and F_serratus_M_contig1252_1904_1) or (F_serratus_M_contig569_16031_1).
- a 5,10-methylenetetrahydrofolate + NADP+ <=> a 5,10-methenyltetrahydrofolate + NADPH in the cytosol. 5,10-methylenetetrahydrofolate:NADP+ oxidoreductase, encoded by (F_serratus_M_contig1096_875_1) or (F_serratus_M_contig453_13758_1) or (F_serratus_M_contig1252_1904_1) or (F_serratus_M_contig40_12451_1) or (F_serratus_M_contig40_12451_1 and F_serratus_M_contig1096_875_1 and F_serratus_M_contig1252_1904_1) or (F_serratus_M_contig1701_4538_1 and F_serratus_M_contig4594_13886_1) or (F_serratus_M_contig4077_12607_1 and F_serratus_M_contig3246_10441_1) or (F_serratus_M_contig569_16031_1).
- L-serine + a tetrahydrofolate <=> glycine + a 5,10-methylenetetrahydrofolate + H2O in the cytosol. 5,10-Methylenetetrahydrofolate:glycine hydroxymethyltransferase, encoded by (F_serratus_M_contig12_1544_1) or (F_serratus_M_contig2415_7685_1) or (F_serratus_M_contig848_19859_1) or (F_serratus_M_contig2415_7685_1 and F_serratus_M_contig4766_14293_1 and F_serratus_M_contig2821_9095_1) or (F_serratus_M_contig4766_14293_1 and F_serratus_M_contig2821_9095_1).
- H+ + H2O + guanine => ammonium + xanthine in the cytosol. Guanine aminohydrolase, encoded by (F_serratus_M_contig81_19494_1) or (F_serratus_M_contig1109_1023_1) or (F_serratus_M_contig1442_3152_1).
- xanthine + NAD+ + H2O <=> urate + NADH + H+ in the cytosol. xanthine:NAD+ oxidoreductase, encoded by (F_serratus_M_contig609_16799_1 and F_serratus_M_contig609_16796_1) or (F_serratus_M_contig468_14078_1) or (F_serratus_M_contig609_16799_1) or (F_serratus_M_contig609_16796_1) or (F_serratus_M_contig609_16798_1 and F_serratus_M_contig4709_14156_1) or (F_serratus_M_contig103_341_1 and F_serratus_M_contig4418_13468_1).
- acetyl-CoA + phosphate <=> acetyl phosphate + CoA in the cytosol. Acetyl-CoA:orthophosphate acetyltransferase, encoded by (F_serratus_M_contig883_20205_1 and F_serratus_M_contig3443_11047_1) or (F_serratus_M_contig26_8353_1).
- 2-aminoprop-2-enoate => 2-iminopropanoate in the cytosol. RXN-15124, no gene assigned.
- 2-iminopropanoate + H2O => pyruvate + ammonium in the cytosol. RXN-15127, encoded by (F_serratus_M_contig737_18622_1 and F_serratus_M_contig255_8185_1) or (F_serratus_M_contig471_14164_1).
- hypoxanthine + H2O + NAD+ <=> 6,8-dihydroxypurine + NADH + H+ in the cytosol. RXN-8751, encoded by (F_serratus_M_contig609_16799_1 and F_serratus_M_contig609_16796_1) or (F_serratus_M_contig609_16799_1) or (F_serratus_M_contig609_16798_1 and F_serratus_M_contig4709_14156_1) or (F_serratus_M_contig609_16796_1) or (F_serratus_M_contig468_14078_1).
- 6,8-dihydroxypurine + H2O + NAD+ => urate + NADH + H+ in the cytosol. RXN-8752, encoded by (F_serratus_M_contig609_16799_1) or (F_serratus_M_contig609_16798_1 and F_serratus_M_contig4709_14156_1) or (F_serratus_M_contig609_16796_1) or (F_serratus_M_contig468_14078_1) or (F_serratus_M_contig609_16799_1 and F_serratus_M_contig609_16796_1).
- H2O + NAD+ + purine => 8-hydroxypurine + NADH + H+ in the cytosol. RXN-8753, encoded by (F_serratus_M_contig609_16799_1) or (F_serratus_M_contig468_14078_1) or (F_serratus_M_contig609_16796_1) or (F_serratus_M_contig609_16798_1 and F_serratus_M_contig4709_14156_1) or (F_serratus_M_contig609_16799_1 and F_serratus_M_contig609_16796_1).

Genes: F_serratus_M_contig31_10016_1, F_serratus_M_contig12_1544_1, F_serratus_M_contig2415_7685_1, F_serratus_M_contig848_19859_1, F_serratus_M_contig4766_14293_1, F_serratus_M_contig2821_9095_1, F_serratus_M_contig81_19494_1, F_serratus_M_contig1109_1023_1, F_serratus_M_contig1442_3152_1, F_serratus_M_contig1096_875_1, F_serratus_M_contig453_13758_1, F_serratus_M_contig1252_1904_1, F_serratus_M_contig40_12451_1, F_serratus_M_contig569_16031_1, F_serratus_M_contig1701_4538_1, F_serratus_M_contig4594_13886_1, F_serratus_M_contig4077_12607_1, F_serratus_M_contig3246_10441_1, F_serratus_M_contig883_20205_1, F_serratus_M_contig3443_11047_1, F_serratus_M_contig26_8353_1, F_serratus_M_contig737_18622_1, F_serratus_M_contig255_8185_1, F_serratus_M_contig471_14164_1, F_serratus_M_contig609_16799_1, F_serratus_M_contig609_16796_1, F_serratus_M_contig609_16798_1, F_serratus_M_contig4709_14156_1, F_serratus_M_contig468_14078_1, F_serratus_M_contig103_341_1, F_serratus_M_contig4418_13468_1